Phenylalanine, tyrosine and tryptophan biosynthesis - Neisseria weixii
KEGG pathway nwx00400
Organism: Neisseria weixii (Prokaryotes > Bacteria > Betaproteobacteria > Neisseria)
Derived from the reference map by orthology, which does not show that the pathway is active here.
Class: Metabolism > Amino acid metabolism

Phenylalanine biosynthesis, chorismate => phenylpyruvate => phenylalanine (module M00024, complete in this genome):
(1) Chorismate <=> Prephenate (R01715, EC 5.4.99.5). Catalysed by chorismate mutase / prephenate dehydratase: CGZ65_10005.
(2) Prephenate => Phenylpyruvate. Prephenate <=> Phenylpyruvate + H2O + CO2 (R01373, EC 4.2.1.51). Catalysed by chorismate mutase / prephenate dehydratase: CGZ65_10005.
(3) Phenylpyruvate <=> L-Phenylalanine. L-Phenylalanine + 2-Oxoglutarate <=> Phenylpyruvate + L-Glutamate (R00694, EC 2.6.1.1, 2.6.1.57, 2.6.1.9). Catalysed by aspartate aminotransferase: CGZ65_09415; histidinol-phosphate aminotransferase: CGZ65_02865; aromatic-amino-acid transaminase: CGZ65_09515.

Tyrosine biosynthesis, chorismate => HPP => tyrosine (module M00025, complete in this genome):
(1) Chorismate <=> Prephenate. Reaction R01715 (CGZ65_10005), as in step 1 of module M00024.
(2) Prephenate <=> 3-(4-Hydroxyphenyl)pyruvate. Prephenate + NAD+ <=> 3-(4-Hydroxyphenyl)pyruvate + CO2 + NADH + H+ (R01728, EC 1.3.1.12). Catalysed by prephenate dehydrogenase: CGZ65_02080.
(3) 3-(4-Hydroxyphenyl)pyruvate <=> L-Tyrosine. L-Tyrosine + 2-Oxoglutarate <=> 3-(4-Hydroxyphenyl)pyruvate + L-Glutamate (R00734, EC 2.6.1.1, 2.6.1.57, 2.6.1.9). Catalysed by aspartate aminotransferase: CGZ65_09415; histidinol-phosphate aminotransferase: CGZ65_02865; aromatic-amino-acid transaminase: CGZ65_09515.

Shikimate pathway, phosphoenolpyruvate + erythrose-4P => chorismate (module M00022, partly present):
(1) Phosphoenolpyruvate + D-Erythrose 4-phosphate => 2-Dehydro-3-deoxy-D-arabino-heptonate 7-phosphate. Phosphoenolpyruvate + D-Erythrose 4-phosphate + H2O <=> 2-Dehydro-3-deoxy-D-arabino-heptonate 7-phosphate + Orthophosphate (R01826, EC 2.5.1.54). Catalysed by 3-deoxy-7-phosphoheptulonate synthase: CGZ65_10785.
(2) 2-Dehydro-3-deoxy-D-arabino-heptonate 7-phosphate => 3-Dehydroquinate. Reaction R03083. No gene is listed for this step.
(3) 3-Dehydroquinate <=> 3-Dehydroshikimate. 3-Dehydroquinate <=> 3-Dehydroshikimate + H2O (R03084, EC 4.2.1.10). Catalysed by 3-dehydroquinate dehydratase I: CGZ65_07620.
(4) 3-Dehydroshikimate <=> Shikimate. Shikimate + NADP+ <=> 3-Dehydroshikimate + NADPH + H+ (R02413, EC 1.1.1.25). Catalysed by shikimate dehydrogenase: CGZ65_10360.
(5) Shikimate => Shikimate 3-phosphate. ATP + Shikimate <=> ADP + Shikimate 3-phosphate (R02412, EC 2.7.1.71). Catalysed by shikimate kinase: CGZ65_11205.
(6) Shikimate 3-phosphate <=> 5-O-(1-Carboxyvinyl)-3-phosphoshikimate. Reaction R03460. No gene is listed for this step.
(7) 5-O-(1-Carboxyvinyl)-3-phosphoshikimate => Chorismate. 5-O-(1-Carboxyvinyl)-3-phosphoshikimate <=> Chorismate + Orthophosphate (R01714, EC 4.2.3.5). Catalysed by chorismate synthase: CGZ65_02310.

Further reactions:
* Chorismate => Anthranilate. Chorismate + Ammonia <=> Anthranilate + Pyruvate + H2O (R00985, EC 4.1.3.27). Catalysed by anthranilate synthase component I: CGZ65_06550; anthranilate synthase component II: CGZ65_06290.
* Chorismate => Anthranilate. Chorismate + L-Glutamine <=> Anthranilate + Pyruvate + L-Glutamate (R00986, EC 4.1.3.27). Catalysed by anthranilate synthase component I: CGZ65_06550; anthranilate synthase component II: CGZ65_06290.
* N-(5-Phospho-D-ribosyl)anthranilate <=> 1-(2-Carboxyphenylamino)-1-deoxy-D-ribulose 5-phosphate (R03509, EC 5.3.1.24). Catalysed by phosphoribosylanthranilate isomerase: CGZ65_08005.
* Indoleglycerol phosphate <=> L-Tryptophan. L-Serine + Indoleglycerol phosphate <=> L-Tryptophan + D-Glyceraldehyde 3-phosphate + H2O (R02722, EC 4.2.1.20). Catalysed by tryptophan synthase beta chain: trpB (CGZ65_01385), trpB (CGZ65_07995).
* Prephenate => L-Arogenate. Oxaloacetate + L-Arogenate <=> L-Aspartate + Prephenate (R01731, EC 2.6.1.57). Catalysed by aromatic-amino-acid transaminase: CGZ65_09515.
* L-Arogenate => L-Phenylalanine. L-Arogenate <=> L-Phenylalanine + H2O + CO2 (R00691, EC 4.2.1.51). Catalysed by chorismate mutase / prephenate dehydratase: CGZ65_10005.
* Indoleglycerol phosphate <=> Indole. Indoleglycerol phosphate <=> Indole + D-Glyceraldehyde 3-phosphate (R02340, EC 4.2.1.20). Catalysed by tryptophan synthase beta chain: trpB.
* Indole => L-Tryptophan. L-Serine + Indole <=> L-Tryptophan + H2O (R00674, EC 4.2.1.20). Catalysed by tryptophan synthase beta chain: trpB.

Modules complete in this genome:
* Phenylalanine biosynthesis, chorismate => phenylpyruvate => phenylalanine (M00024)
* Tyrosine biosynthesis, chorismate => HPP => tyrosine (M00025)
